RNA degradation - Erwinia tasmaniensis
KEGG pathway eta03018
Organism: Erwinia tasmaniensis (Prokaryotes > Bacteria > Enterobacteria > Erwinia)
The steps and any description are KEGG's general ones. This genome's genes are matched to them by orthology.
Class: Genetic Information Processing > Folding, sorting and degradation

[Genes]
nudH (ETA_27620): Putative (di)nucleoside polyphosphate hydrolase [K08311; EC 3.6.1.-]
ams (ETA_20300): Ribonuclease E [K08300; EC 3.1.26.12]
rhlB (ETA_01940): ATP-dependent RNA helicase [K03732; EC 5.6.2.7]
eno (ETA_27200): Enolase (2-phospho-D-glycerate hydrolyase) [K01689; EC 4.2.1.11]
pnp (ETA_03510): Polyribonucleotide nucleotidyltransferase [K00962; EC 2.7.7.8]
rhlE (ETA_22510): Putative ATP-dependent RNA helicase [K11927; EC 5.6.2.7]
rnr (ETA_29600): Ribonuclease R [K12573; EC 3.1.13.1]
deaD (ETA_03530): Cold-shock DEAD-box protein A [K05592; EC 5.6.2.7]
recQ (ETA_02230): ATP-dependent DNA helicase [K03654; EC 5.6.2.4]
rho (ETA_01960): Transcription termination factor Rho [K03628]
pfkA (ETA_00980): 6-phosphofructokinase isozyme I [K00850; EC 2.7.1.11]
dnaK (ETA_07050): Chaperone protein dnaK (Heat shock 70 kDa protein) [K04043]
groL (ETA_29830): 60 kDa chaperonin (Protein Cpn60) [K04077; EC 5.6.1.7]
hfQ (ETA_29670): Host factor-I protein [K03666]
ppk (ETA_10510): Polyphosphate kinase [K00937; EC 2.7.4.1]
pcnB (ETA_08590): Poly(A) polymerase [K00970; EC 2.7.7.19]
